# Acinetobacter baumannii XH860

Carbohydrate-active enzymes of this genome, by CAZy family (locus or protein name [GenBank protein]).
Taxonomy ID: 470
Lineage: cellular organisms; Bacteria; Pseudomonadati; Pseudomonadota; Gammaproteobacteria; Moraxellales; Moraxellaceae; Acinetobacter; Acinetobacter calcoaceticus/baumannii complex
Glycoside Hydrolases (GH) in 15 proteins; GlycosylTransferases (GT) in 20 proteins; Carbohydrate Esterases (CE) in 3 proteins; Carbohydrate-Binding Modules (CBM) in 4 proteins

GH3 (1): AYR67_15575 [AML64863.1]
GH23 (4): AYR67_03925 [AML62647.1]; AYR67_17365 [AML65461.1]; AYR67_02260 [AML62348.1]; AYR67_03910 [AML62644.1]
GH23+CBM50+CBM50+CBM50+CBM50+CBM50+CBM50+CBM50+CBM50 (1): AYR67_12530 [AML64291.1]
GH24 (1): AYR67_12650 [AML64311.1]
GH25 (1): AYR67_17320 [AML65187.1]
GH103 (2): AYR67_18245 [AML65349.1]; AYR67_05465 [AML62939.1]
GH108 (3): AYR67_07340 [AML63296.1]; AYR67_12055 [AML64205.1]; AYR67_12920 [AML65440.1]
GHnc (2): AYR67_04375 [AML62733.1]; AYR67_05460 [AML62938.1]
GT2 (6): AYR67_04580 [AML62772.1]; AYR67_04080 [AML62676.1]; AYR67_05910 [AML63023.1]; AYR67_06240 [AML63086.1]; AYR67_15475 [AML64844.1]; AYR67_02650 [AML62414.1]
GT4 (4): AYR67_02655 [AML62415.1]; AYR67_17895 [AML65288.1]; AYR67_15895 [AML64924.1]; AYR67_15565 [AML64861.1]
GT19 (1): AYR67_09685 [AML63740.1]
GT20 (1): AYR67_14190 [AML64599.1]
GT25 (1): AYR67_02665 [AML62417.1]
GT28 (1): AYR67_00685 (MurG) [AML62055.1]
GT30 (1): AYR67_00805 [AML62079.1]
GT51 (3): AYR67_13500 [AML64474.1]; AYR67_01395 [AML62183.1]; AYR67_05640 [AML62973.1]
GT119 (2): AYR67_05470 [AML62940.1]; AYR67_16805 [AML65090.1]
CE4 (2): AYR67_06235 [AML63085.1]; AYR67_00615 [AML62041.1]
CE11 (1): AYR67_00715 [AML62061.1]
CBM50 (3): AYR67_14105 [AML64582.1]; AYR67_04865 [AML62829.1]; AYR67_17435 [AML65204.1]